One subsystem of Path2Models BMID000000140564, a genome-scale metabolic model of Phytophthora infestans (strain T30-4): 1 reaction and 1 gene.
The model assigns no subsystems; reactions are grouped by the KEGG pathway of their KEGG reaction, so a group may be only a fragment of its pathway. Arrows are two-way because the pipeline did not curate directions.

1. succinyl-CoA:acetoacetate CoA-transferase, EC 2.8.3.5
   acetoacetate + succinyl-CoA(5-) <=> acetoacetyl-CoA(4-) + succinate(2-)  (intracellular)
   Genes: PITG_21128

Subsystem: Synthesis and degradation of ketone bodies